A KEGG organism pathway
Organism: Providencia rettgeri (Prokaryotes > Bacteria > Enterobacteria > Providencia)
The steps and any description are KEGG's general ones. This genome's genes are matched to them by orthology.

## Reactions
  Propenoyl-CoA <=> 3-Hydroxypropionyl-CoA. 3-Hydroxypropionyl-CoA <=> Propenoyl-CoA + H2O (R03045, EC 4.2.1.17). Catalysed by enoyl-CoA hydratase: paaF (RB151_002380); 3-hydroxyacyl-CoA dehydrogenase / enoyl-CoA hydratase / 3-hydroxybutyryl-CoA epimerase: fadJ (RB151_027270); 3-hydroxyacyl-CoA dehydrogenase / enoyl-CoA hydratase / 3-hydroxybutyryl-CoA epimerase / enoyl-CoA isomerase: fadB (RB151_005890).
  3-Oxopropanoate => Acetyl-CoA. 3-Oxopropanoate + CoA + NAD+ <=> Acetyl-CoA + CO2 + NADH + H+ (R00705, EC 1.2.1.18, 1.2.1.27). Catalysed by malonate-semialdehyde dehydrogenase (acetylating) / methylmalonate-semialdehyde dehydrogenase: mmsA (RB151_031090).
  3-Oxopropanoate => Acetyl-CoA. 3-Oxopropanoate + CoA + NADP+ <=> Acetyl-CoA + CO2 + NADPH + H+ (R00706, EC 1.2.1.18). Catalysed by malonate-semialdehyde dehydrogenase (acetylating) / methylmalonate-semialdehyde dehydrogenase: mmsA.
  beta-Alanine => Pantothenate. ATP + (R)-Pantoate + beta-Alanine <=> AMP + Diphosphate + Pantothenate (R02473, EC 6.3.2.1). Catalysed by pantoate--beta-alanine ligase: panC (RB151_034150).
  L-Aspartate => beta-Alanine. L-Aspartate <=> beta-Alanine + CO2 (R00489, EC 4.1.1.11, 4.1.1.15). Catalysed by aspartate 1-decarboxylase: panD (RB151_034160); glutamate decarboxylase: gadB (RB151_043160).
  3-Ureidopropionate <=> beta-Alanine. 3-Ureidopropionate + H2O <=> beta-Alanine + CO2 + Ammonia (R00905, EC 3.5.1.6). Catalysed by beta-ureidopropionase / N-carbamoyl-L-amino-acid hydrolase: hyuC (RB151_018870).

Name of this pathway: beta-Alanine metabolism - Providencia rettgeri
KEGG pathway prg00410
Class: Metabolism > Metabolism of other amino acids
